Organism: Erwinia tasmaniensis Et1/99. Proteins placed by automatic annotation (unreviewed entries).

Sub-pathway: L-glutamate and succinate from L-arginine
Step 1 of 5: arginine N-succinyltransferase (EC 2.3.1.109). Genes: astA (ETA_18580, B2VJX9)
  succinyl-CoA + L-arginine = N(2)-succinyl-L-arginine + CoA + H(+) [RHEA:15185]

Pathway: L-arginine degradation via AST pathway (amino-acid degradation) in Erwinia tasmaniensis Et1/99.
